A KEGG organism pathway
Organism: Methylorubrum extorquens DM4 (Prokaryotes > Bacteria > Alphaproteobacteria > Methylorubrum)
Genes are placed on KEGG's reference pathway by orthology. The organism may not use every step.

## Interactions and regulation (reference wiring, genes placed by orthology)
  METDI1050 [aspartyl protease family protein] activates METDI4036 [podJ].
  METDI4036 [podJ] binds METDI0514 [pleC]/METDI1055 [pleC].
  METDI0514 [pleC]/METDI1055 [pleC] activates response regulator (CheY-like) by phosphorylation.
  METDI0514 [pleC]/METDI1055 [pleC] inhibits METDI1113 [divK]/METDI5218 [divK] by dephosphorylation.
  METDI0514 [pleC]/METDI1055 [pleC] binds METDI0681 [divJ].
  METDI1113 [divK]/METDI5218 [divK] inhibits cckA/METDI2015 [cckA].
  cckA/METDI2015 [cckA] activates METDI2193 [chpT] by phosphorylation.
  METDI2193 [chpT] activates ctrA by phosphorylation.
  METDI2193 [chpT] inhibits putative response regulator receiver by phosphorylation.
  ctrA induces expression of METDI1113 [divK]/METDI5218 [divK], METDI3717 [ftsQ], ftsZ, ftsA, ftsW, putative glycosyl transferase/murG, ccrfM, METDI3205 [flp]/METDI3322 [flp], response regulator (CheY-like) and METDI3137 [rcdA].
  ctrA represses expression of METDI4036 [podJ].
  METDI0681 [divJ] activates METDI1113 [divK]/METDI5218 [divK] and response regulator (CheY-like) by phosphorylation.
  dnaA induces expression of METDI5772 [gcrA], METDI4036 [podJ] and dnaB.
  METDI5772 [gcrA] induces expression of ctrA, METDI4036 [podJ] and METDI0514 [pleC]/METDI1055 [pleC].
  METDI5772 [gcrA] represses expression of dnaB.
  lon inhibits ccrfM.
  The complex of clpP + clpX inhibits ctrA.
  The complex of clpP + clpX inhibits putative response regulator receiver.

## Genes
  lon (METDI1608): DNA-binding ATP-dependent protease La, induced by heat shock and other stresses [K01338; EC 3.4.21.53]
  lon (METDI3187): ATP-dependent protease La (Lon) [K01338; EC 3.4.21.53]
  clpP (METDI3185): ATP-dependent Clp protease proteolytic subunit (Endopeptidase Clp) [K01358; EC 3.4.21.92]
  dnaA (METDI0001): DNA replication initiator protein, transcriptional regulator of replication and housekeeping genes [K02313]
  dnaB (METDI4930): replicative DNA helicase (dnaB) [K02314; EC 5.6.2.3]
  response regulator (CheY-like) (METDI1114): diguanylate cyclase (GGDEF) and response regulator receiver domains [K02488; EC 2.7.7.65]
  putative glycosyl transferase (METDI0083): putative UDP-N-acetylglucosamine, LPS N-acetylglucosamine transferase [K02563; EC 2.4.1.227]
  putative glycosyl transferase (METDI1816): putative UDP-N-acetylglucosamine, LPS N-acetylglucosamine transferase [K02563; EC 2.4.1.227]
  murG (METDI3711): Undecaprenyldiphospho-muramoylpentapeptide beta-N-acetylglucosaminyltransferase [K02563; EC 2.4.1.227]
  METDI3205: Flp/Fap pilin component [K02651]
  METDI3322: Putative PilA2 pilus assembly protein, Flp/Fap pilin component [K02651]
  ftsZ (METDI3719): Cell division GTPase [K03531]
  clpX (METDI3186): ATP-dependent Clp protease ATP-binding subunit clpX [K03544]
  ftsW (METDI3710): Cell division protein [K03588; EC 2.4.99.28]
  METDI3717: putative cell division protein (FtsQ-like) [K03589]
  ftsA (METDI3718): cell division protein FtsA [K03590]
  METDI1050: aspartyl protease family protein [K06985]
  METDI0514: putative PAS sensor signal transduction histidine kinase [K07716; EC 2.7.13.3]
  METDI1055: putative integral membrane sensor signal transduction histidine kinase [K07716; EC 2.7.13.3]
  METDI0681: Two-component sensor histidine kinase with a PAS domain [K11357; EC 2.7.13.3]
  METDI1113: putative response regulator receiver [K11443]
  METDI5218: putative response regulator receiver [K11443]
  METDI2848: membrane-associated zinc metalloprotease [K11749; EC 3.4.24.-]
  ccrfM (METDI3968): site-specific DNA-methyltransferase (adenine-specific) [K13581; EC 2.1.1.72]
  METDI4036: localization factor PodJL [K13582]
  METDI5772: GcrA cell cycle regulator [K13583]
  ctrA (METDI0961): Cell cycle transcriptional regulator ctrA (Response regulator sokA) [K13584]
  METDI2015: two-component system, cell cycle sensor histidine kinase and response regulator CckA [K13587; EC 2.7.13.3]
  cckA (METDI3335): sensor hybrid histidine kinase with multiple PAS and response regulator receiver domains [K13587; EC 2.7.13.3]
  METDI2193: conserved hypothetical protein [K13588]
  putative response regulator receiver (METDI4068): CheY-like protein [K13589]
  METDI3137: regulator of CtrA degradation [K13592]
  METDI0485: cyclic-di-GMP phosphodiesterase, flagellum assembly factor TipF [K13593]

This pathway is Cell cycle - Caulobacter - Methylorubrum extorquens DM4.
KEGG pathway mdi04112
Class: Cellular Processes > Cell growth and death
